Protein modification > dephosphorylation > serine/threonine protein phosphatase superfamily > PPP Fe-Zn-dependent phosphatase families > PP2A phosphatase complexes
Chondrus crispus, MapMan bin assignment (Mercator4 X4, Ensembl Plants 39)

Identifier: 18.10.1.1.2
Parent bin: Protein modification > dephosphorylation > serine/threonine protein phosphatase superfamily > PPP Fe-Zn-dependent phosphatase families
Child terms with annotated genes: Protein modification > dephosphorylation > serine/threonine protein phosphatase superfamily > PPP Fe-Zn-dependent phosphatase families > PP2A phosphatase complexes > A-type scaffold component (1); Protein modification > dephosphorylation > serine/threonine protein phosphatase superfamily > PPP Fe-Zn-dependent phosphatase families > PP2A phosphatase complexes > B1-type regulatory component (1); Protein modification > dephosphorylation > serine/threonine protein phosphatase superfamily > PPP Fe-Zn-dependent phosphatase families > PP2A phosphatase complexes > B2-type regulatory component (1); Protein modification > dephosphorylation > serine/threonine protein phosphatase superfamily > PPP Fe-Zn-dependent phosphatase families > PP2A phosphatase complexes > C-type catalytic component (1)

Protein modification > dephosphorylation > serine/threonine protein phosphatase superfamily > PPP Fe-Zn-dependent phosphatase families > PP2A phosphatase complexes > A-type scaffold component (1):
- CHC_T00002788001 (hypothetical protein)

Protein modification > dephosphorylation > serine/threonine protein phosphatase superfamily > PPP Fe-Zn-dependent phosphatase families > PP2A phosphatase complexes > B1-type regulatory component (1):
- CHC_T00004635001 (hypothetical protein)

Protein modification > dephosphorylation > serine/threonine protein phosphatase superfamily > PPP Fe-Zn-dependent phosphatase families > PP2A phosphatase complexes > B2-type regulatory component (1):
CHC_T00003943001

Protein modification > dephosphorylation > serine/threonine protein phosphatase superfamily > PPP Fe-Zn-dependent phosphatase families > PP2A phosphatase complexes > C-type catalytic component (1):
CHC_T00009030001
